Gut microbiome atlas model msp_0739c: alpha-Linolenic acid metabolism
Organism: Prevotella timonensis (metagenomic species pangenome msp_0739c)
6 reactions.
The model file names no subsystems; reactions are grouped by the subsystem or pathway that their identifiers have in BiGG, VMH, KEGG or MetaCyc, so a group may be only a fragment of its pathway.

1. rxn07679, EC 4.2.1.17, 4.2.1.74
   H2O + trans-2-Enoyl-OPC8-CoA → 3-Hydroxy-OPC8-CoA  (cytosol)

2. rxn07680, EC 1.1.1.35, 1.1.1.211
   NADH + H+ + 3-Oxo-OPC8-CoA → NAD + 3-Hydroxy-OPC8-CoA  (cytosol)

3. rxn07683, EC 4.2.1.17, 4.2.1.74
   H2O + trans-2-Enoyl-OPC6-CoA → 3-Hydroxy-OPC6-CoA  (cytosol)

4. rxn07684, EC 1.1.1.35, 1.1.1.211
   NADH + H+ + 3-Oxo-OPC6-CoA → NAD + 3-Hydroxy-OPC6-CoA  (cytosol)

5. rxn07687, EC 4.2.1.17, 4.2.1.74
   H2O + trans-2-Enoyl-OPC4-CoA → 3-Hydroxy-OPC4-CoA  (cytosol)

6. rxn07688, EC 1.1.1.35, 1.1.1.211
   NADH + H+ + 3-Oxo-OPC4-CoA → NAD + 3-Hydroxy-OPC4-CoA  (cytosol)